Galactose metabolism in Marinobacter nauticus VT8

Class: Carbohydrate metabolism. Proteins placed by automatic annotation (unreviewed entries).

Member: UDP-glucose 4-epimerase (EC 5.1.3.2). Genes: Maqu_1711 (A1U1C6)
  UDP-alpha-D-glucose = UDP-alpha-D-galactose [RHEA:22168]
